A KEGG organism pathway
Organism: Crocuta crocuta (spotted hyena) (Eukaryotes > Animals > Mammals > Carnivora)
Derived from the reference map by orthology, which does not show that the pathway is active here.
Only part of this genome's gene assignments is listed here.

Genes:
- AMPD2 (144232749): AMP deaminase 2 isoform X1 [K01490; EC 3.5.4.6]
- ATP1B2 (144217274): sodium/potassium-transporting ATPase subunit beta [K01540]
- ATP1B4 (144225104): sodium/potassium-transporting ATPase subunit beta [K01540]
- ATP1B3 (144225499): sodium/potassium-transporting ATPase subunit beta [K01540]
- ATP1B1 (144229694): sodium/potassium-transporting ATPase subunit beta [K01540]
- DAAM2 (144232222): dishevelled associated activator of morphogenesis [K04512]
- DAAM1 (144235275): dishevelled associated activator of morphogenesis [K04512]
- DCN (144238401): decorin [K04660]
- LAMA2 (144241433): laminin, alpha 1/2 [K05637]
- LAMA1 (144243205): laminin, alpha 1/2 [K05637]
- ACTG1 (144224458): actin beta/gamma 1 [K05692]
- ACTB (144227174): actin beta/gamma 1 [K05692]
- VCL (144243500): vinculin [K05700]
- FN1 (144218733): fibronectin 1 [K05717]
- ITGB1 (144238041): integrin beta 1 [K05719]
- MYL1 (144237639): myosin light chain 1 [K05738]
- DIAPH1 (144235277): diaphanous 1 [K05740]
- DIAPH3 (144221951): diaphanous 3 [K05745]
- SPTAN1 (144234946): spectrin alpha, non-erythrocytic (fodrin) [K06114]
- SPTBN5 (144231811): spectrin beta, non-erythrocytic 1/4/5 [K06115]
- SPTBN1 (144238555): spectrin beta, non-erythrocytic 1/4/5 [K06115]
- SPTBN4 (144239546): spectrin beta, non-erythrocytic 1/4/5 [K06115]
- COL1A2 (144232534): collagen type I alpha [K06236]
- COL1A1 (144242039): collagen type I alpha [K06236]
- COL4A1 (144223304): collagen type IV alpha [K06237]
- COL4A2 (144223305): collagen type IV alpha [K06237]
- 144229330: collagen type IV alpha [K06237]
- COL4A3 (144229331): collagen type IV alpha [K06237]
- COL4A6 (144239547): collagen type IV alpha [K06237]
- COL4A5 (144239654): collagen type IV alpha [K06237]
- 144220567: collagen type VI alpha [K06238]
- COL6A5 (144220577): collagen type VI alpha [K06238]
- COL6A6 (144220611): collagen type VI alpha [K06238]
- COL6A2 (144224432): collagen type VI alpha [K06238]
- COL6A1 (144224433): collagen type VI alpha [K06238]
- COL6A3 (144226207): collagen type VI alpha [K06238]
- AGRN (144231455): agrin [K06254]
- HSPG2 (144241098): basement membrane-specific heparan sulfate proteoglycan core protein [K06255]
- SDC1 (144220677): syndecan 1 [K06257]
- ZYX (144242989): zyxin [K06273]
- ITGA2B (144217936): integrin alpha 2B [K06476]
- ITGA1 (144222009): integrin alpha 1 [K06480]
- ITGA2 (144222013): integrin alpha 2 [K06481]
- ITGA3 (144242099): integrin alpha 3 [K06482]
- ITGA4 (144241756): integrin alpha 4 [K06483]
- ITGA5 (144222822): integrin alpha 5 [K06484]
- ITGA6 (144220769): integrin alpha 6 [K06485]
- ITGAV (144244919): integrin alpha V [K06487]
- ITGB3 (144244960): integrin beta 3 [K06493]
- ITGB4 (144225038): integrin beta 4 [K06525]
- ITGA7 (144226148): integrin alpha 7 [K06583]
- ITGA8 (144226956): integrin alpha 8 [K06584]
- ITGA9 (144239834): integrin alpha 9 [K06585]
- ITGA10 (144223010): integrin alpha 10 [K06586]
- ITGA11 (144245789): integrin alpha 11 [K06587]
- ITGB5 (144234345): integrin beta 5 [K06588]
- ITGB6 (144229053): integrin beta 6 [K06589]
- ITGB7 (144222798): integrin beta 7 [K06590]
- ITGB8 (144226293): integrin beta 8 [K06591]
- VCAN (144228069): versican core protein [K06793]
- FBN1 (144231861): fibrillin 1 [K06825]
- NID1 (144221250): nidogen (entactin) [K06826]
- NID2 (144229238): nidogen (entactin) [K06826]
- DSG2 (144223163): desmoglein 2 [K07597]
- DES (144218618): desmin [K07610]
- BGN (144236019): biglycan [K08118]
- COL9A2 (144221604): collagen type IX alpha [K08131]
- COL9A3 (144225590): collagen type IX alpha [K08131]
- COL9A1 (144234108): collagen type IX alpha [K08131]
- CAPN3 (144231772): calpain-3 [K08573; EC 3.4.22.54]
- ANK3 (144236501): ankyrin-3 [K09259]
- TPM3 (144231615): tropomyosin 3 [K09290]
- 144232799: tropomyosin 3 [K09290]
- CSRP3 (144229085): cysteine and glycine-rich protein [K09377]
- CSRP2 (144236576): cysteine and glycine-rich protein [K09377]
- CSRP1 (144238196): cysteine and glycine-rich protein [K09377]
- JUP (144244035): junction plakoglobin [K10056]
- MYL2 (144218176): myosin regulatory light chain 2 [K10351]
- MYH10 (144217341): myosin heavy chain 9/10/11/14 [K10352]
- MYH14 (144217532): myosin heavy chain 9/10/11/14 [K10352]
- MYH9 (144229936): myosin heavy chain 9/10/11/14 [K10352]
- MYH11 (144239191): myosin heavy chain 9/10/11/14 [K10352]
- ACTA1 (144221202): actin, alpha skeletal muscle [K10354]
- CAPZA2 (144224937): F-actin-capping protein subunit alpha [K10364]
- CAPZA3 (144243379): F-actin-capping protein subunit alpha [K10364]
- CAPZA1 (144244848): F-actin-capping protein subunit alpha [K10364]
- CAPZB (144241325): F-actin-capping protein subunit beta [K10365]
- TMOD1 (144225031): tropomodulin [K10370]
- TMOD3 (144231831): tropomodulin [K10370]
- TMOD2 (144231833): tropomodulin [K10370]
- TMOD4 (144238719): tropomodulin [K10370]
- TNNI1 (144238222): troponin I, slow skeletal muscle [K10371]
- TNNT1 (144225731): troponin T, slow skeletal muscle [K10372]
- TPM1 (144217904): tropomyosin 1 [K10373]
- TPM4 (144242416): tropomyosin 4 [K10375]
- DSP (144236337): desmoplakin [K10381]
- 144226670: plectin [K10388]
- TRIM54 (144239890): tripartite motif-containing protein 54 [K10653]
- TNNC2 (144233560): troponin C, skeletal muscle [K12042]
- TNNI2 (144224511): troponin I, fast skeletal muscle [K12043]
- TNNI3 (144225687): troponin I, cardiac muscle [K12044]
- TNNT2 (144238243): troponin T, cardiac muscle [K12045]
- ACTC1 (144237932): actin, alpha cardiac muscle [K12314]
- MYBPC1 (144238385): myosin-binding protein C, slow-type [K12557]
- MYBPC2 (144217684): myosin-binding protein C, fast-type [K12558]
- SGCD (144245347): delta-sarcoglycan [K12563]
- SGCG (144216111): gamma-sarcoglycan [K12564]
- MYBPC3 (144234147): myosin-binding protein C, cardiac-type [K12568]
- EMD (144236016): emerin [K12569]
- MYL3 (144242328): myosin light chain 3 [K12749]
- MYL4 (144244988): myosin light chain 4 [K12750]
- MYL5 (144220240): myosin regulatory light chain 5 [K12753]
- MYL7 (144232985): myosin regulatory light chain 7 [K12754]
- MYL9 (144243702): myosin regulatory light chain 9 [K12755]
- MYL11 (144228468): fast skeletal myosin light chain 2 [K12758]
- FHL2 (144219323): four and a half LIM domains protein 2 [K14380]
- SDC3 (144231162): syndecan 3 [K16337]
- SDC4 (144232443): syndecan 4 [K16338]
- THBS1 (144231986): thrombospondin 1 [K16857]
- FBLN1 (144226589): fibulin 1/2 [K17307]
- FBLN2 (144231296): fibulin 1/2 [K17307]
- OBSCN (144224765): obscurin-RhoGEF [K17531; EC 2.7.11.1]
- 144236636: myosin heavy chain 6/7 [K17751]
- MYH6 (144236645): myosin heavy chain 6/7 [K17751]
- SYNE2 (144234050): nesprin-2 [K19346]
- SUN1 (144227203): SUN domain-containing protein 1/2 [K19347]
- SUN2 (144229974): SUN domain-containing protein 1/2 [K19347]
- LBR (144244572): Delta14-sterol reductase (lamin-B receptor) [K19532; EC 1.3.1.70]
- LDB3 (144216999): PDZ and LIM domain protein 5/6/7 [K19867]
- PDLIM7 (144225939): PDZ and LIM domain protein 5/6/7 [K19867]
- PDLIM5 (144230120): PDZ and LIM domain protein 5/6/7 [K19867]
- MYOT (144235218): myotilin [K19875]
- TCAP (144243949): telethonin [K19879]
- ACTN2 (144221254): actinin alpha 2/3 [K21073]
- ACTN3 (144237678): actinin alpha 2/3 [K21073]
- ANKRD1 (144245380): ankyrin repeat domain-containing protein 1 [K21433]
- ANKRD23 (144219364): ankyrin repeat domain-containing protein 23 [K21438]
- SYNE3 (144245528): nesprin-3 [K21761]
- MYPN (144243507): myopalladin [K22028]
- LMOD3 (144236980): leiomodin [K22030]
- LMOD1 (144238219): leiomodin [K22030]
- LMOD2 (144239320): leiomodin [K22030]
- SSPN (144240201): sarcospan [K22194]
- FBN3 (144216338): fibrillin 2/3 [K23342]
- FBN2 (144235309): fibrillin 2/3 [K23342]
- PDLIM3 (144230305): PDZ and LIM domain protein 1/2/3/4 [K23353]
- PDLIM2 (144233622): PDZ and LIM domain protein 1/2/3/4 [K23353]
- PDLIM4 (144235318): PDZ and LIM domain protein 1/2/3/4 [K23353]
- PDLIM1 (144244303): PDZ and LIM domain protein 1/2/3/4 [K23353]
- SPTBN2 (144237735): spectrin beta, non-erythrocytic 2 [K23932]
- FMNL1 (144217984): formic-like protein [K23957]
- FMNL3 (144222739): formic-like protein [K23957]
- FMNL2 (144234473): formic-like protein [K23957]
- 144241860: inverted formin-2 [K23958]
- SNTA1 (144235766): alpha-syntrophin [K24063]
- SNTB1 (144232134): beta-1-syntrophin [K24064]
- SYNPO2 (144222281): synaptopodin-2 [K24066]
- FHL3 (144222620): four and a half LIM domains protein 3 [K24414]
- NRAP (144244278): nebulin-related-anchoring protein [K24421]
- MYBPHL (144232738): myosin-binding protein H [K24494]
- MYBPH (144238213): myosin-binding protein H [K24494]
- NEBL (144238640): nebulette [K25865]
- DTNA (144223115): dystrobrevin alpha [K26998]
- SGCE (144232531): epsilon-sarcoglycan [K27061]
- XIRP2 (144220832): xin actin-binding repeat-containing protein [K27381]
- XIRP1 (144239833): xin actin-binding repeat-containing protein [K27381]
- FLNC (144237070): filamin-C [K27393]
- TMEM43 (144231295): transmembrane protein 43 [K27488]

This pathway is Cytoskeleton in muscle cells - Crocuta crocuta (spotted hyena).
KEGG pathway ccru04820
Class: Cellular Processes > Cell motility
